7-cyano-7-deazaguanine biosynthesis in Pseudonocardia benzenivorans CB1190

Class: Purine metabolism. Proteins placed by automatic annotation (unreviewed entries).

Member: 6-carboxytetrahydropterin synthase (EC 4.1.2.50). Genes: Psed_1405 (F4CP86)
  7,8-dihydroneopterin 3'-triphosphate + H2O = 6-carboxy-5,6,7,8-tetrahydropterin + triphosphate + acetaldehyde + 2 H(+) [RHEA:27966]
